Organism: Elysia chlorotica. Proteins placed by automatic annotation (unreviewed entries).

Member: alpha-1,3-mannosyl-glycoprotein 2-beta-N-acetylglucosaminyltransferase (EC 2.4.1.101). Genes: EGW08_016479 (A0A3S1B5Z3)
  N(4)-(alpha-D-Man-(1->3)-[alpha-D-Man-(1->3)-[alpha-D-Man-(1->6)]-alpha-D-Man-(1->6)]-beta-D-Man-(1->4)-beta-D-GlcNAc-(1->4)-beta-D-GlcNAc)-L-asparaginyl-[protein] (N-glucan mannose isomer 5A1,2) + UDP-N-acetyl-alpha-D-glucosamine = N(4)-{beta-D-GlcNAc-(1->2)-alpha-D-Man-(1->3)-[alpha-D-Man-(1->3)-[alpha-D-Man-(1->6)]-alpha-D-Man-(1->6)]-beta-D-Man-(1->4)-beta-D-GlcNAc-(1->4)-beta-D-GlcNAc}-L-asparaginyl-[protein] + UDP + H(+) [RHEA:11456]
Member: alpha-1,6-mannosyl-glycoprotein 2-beta-N-acetylglucosaminyltransferase (EC 2.4.1.143). Genes: EGW08_015530 (A0A3S1B5Q2)
  an N(4)-{beta-D-GlcNAc-(1->2)-alpha-D-Man-(1->3)-[alpha-D-Man-(1->6)]-beta-D-Man-(1->4)-beta-D-GlcNAc-(1->4)-beta-D-GlcNAc}-L-asparaginyl-[protein] + UDP-N-acetyl-alpha-D-glucosamine = N(4)-{beta-D-GlcNAc-(1->2)-alpha-D-Man-(1->3)-[beta-D-GlcNAc-(1->2)-alpha-D-Man-(1->6)]-beta-D-Man-(1->4)-beta-D-GlcNAc-(1->4)-beta-D-GlcNAc}-L-asparaginyl-[protein] + UDP + H(+) [RHEA:12941]
Member: UDP-N-acetylglucosamine--dolichyl-phosphate N-acetylglucosaminephosphotransferase (EC 2.7.8.15). Genes: EGW08_020072 (A0A3S1AZE0)
  a di-trans,poly-cis-dolichyl phosphate + UDP-N-acetyl-alpha-D-glucosamine = an N-acetyl-alpha-D-glucosaminyl-diphospho-di-trans,poly-cis-dolichol + UMP [RHEA:13289]
Member: dolichyldiphosphatase (EC 3.6.1.43). Genes: EGW08_013136 (A0A3S1B9L2)
  a di-trans,poly-cis-dolichyl diphosphate + H2O = a di-trans,poly-cis-dolichyl phosphate + phosphate + H(+) [RHEA:14385]
Member: xylosylprotein 4-beta-galactosyltransferase (EC 2.4.1.133). Genes: EGW08_005782 (A0A3S1BLI9)
  3-O-(beta-D-xylosyl)-L-seryl-[protein] + UDP-alpha-D-galactose = 3-O-(beta-D-galactosyl-(1->4)-beta-D-xylosyl)-L-seryl-[protein] + UDP + H(+) [RHEA:15297]
Member: dolichyl-phosphate-mannose--protein mannosyltransferase (EC 2.4.1.109). Genes: EGW08_020859 (A0A433SQ58)
  a di-trans,poly-cis-dolichyl beta-D-mannosyl phosphate + L-seryl-[protein] = 3-O-(alpha-D-mannosyl)-L-seryl-[protein] + a di-trans,poly-cis-dolichyl phosphate + H(+) [RHEA:17377]
  a di-trans,poly-cis-dolichyl beta-D-mannosyl phosphate + L-threonyl-[protein] = 3-O-(alpha-D-mannosyl)-L-threonyl-[protein] + a di-trans,poly-cis-dolichyl phosphate + H(+) [RHEA:53396]
Member: dolichyl-phosphate beta-D-mannosyltransferase (EC 2.4.1.83). Genes: EGW08_011644 (A0A3S1BH34)
  a di-trans,poly-cis-dolichyl phosphate + GDP-alpha-D-mannose = a di-trans,poly-cis-dolichyl beta-D-mannosyl phosphate + GDP [RHEA:21184]
Member: dolichyl-diphosphooligosaccharide--protein glycotransferase (EC 2.4.99.18). Genes: EGW08_000624 (A0A3S1BME4), EGW08_017759 (A0A433SYU0)
  a di-trans,poly-cis-dolichyl diphosphooligosaccharide + L-asparaginyl-[protein] = N(4)-(oligosaccharide-(1->4)-N-acetyl-beta-D-glucosaminyl-(1->4)-N-acetyl-beta-D-glucosaminyl)-L-asparaginyl-[protein] + a di-trans,poly-cis-dolichyl diphosphate + H(+) [RHEA:22980]
Member: galactosylgalactosylxylosylprotein 3-beta-glucuronosyltransferase (EC 2.4.1.135). Genes: EGW08_009103 (A0A3S0ZNH6)
  3-O-(beta-D-galactosyl-(1->3)-beta-D-galactosyl-(1->4)-beta-D-xylosyl)-L-seryl-[protein] + UDP-alpha-D-glucuronate = 3-O-(beta-D-GlcA-(1->3)-beta-D-Gal-(1->3)-beta-D-Gal-(1->4)-beta-D-Xyl)-L-seryl-[protein] + UDP + H(+) [RHEA:24168]
Member: GDP-Man:Man1GlcNAc2-PP-dolichol alpha-1,3-mannosyltransferase (EC 2.4.1.132); GDP-Man:Man2GlcNAc2-PP-dolichol alpha-1,6-mannosyltransferase (EC 2.4.1.257). Genes: EGW08_020464 (A0A3S1AYR9)
  a beta-D-Man-(1->4)-beta-D-GlcNAc-(1->4)-alpha-D-GlcNAc-diphospho-di-trans,poly-cis-dolichol + GDP-alpha-D-mannose = an alpha-D-Man-(1->3)-beta-D-Man-(1->4)-beta-D-GlcNAc-(1->4)-alpha-D-GlcNAc-diphospho-di-trans,poly-cis-dolichol + GDP + H(+) [RHEA:29515]
  an alpha-D-Man-(1->3)-beta-D-Man-(1->4)-beta-D-GlcNAc-(1->4)-alpha-D-GlcNAc-diphospho-di-trans,poly-cis-dolichol + GDP-alpha-D-mannose = an alpha-D-Man-(1->3)-[alpha-D-Man-(1->6)]-beta-D-Man-(1->4)-beta-D-GlcNAc-(1->4)-alpha-D-GlcNAc-diphospho-di-trans,poly-cis-dolichol + GDP + H(+) [RHEA:29519]
Member: GDP-Man:Man3GlcNAc2-PP-dolichol alpha-1,2-mannosyltransferase (EC 2.4.1.131). Genes: EGW08_016093 (A0A3S0ZJD2)
  an alpha-D-Man-(1->3)-[alpha-D-Man-(1->6)]-beta-D-Man-(1->4)-beta-D-GlcNAc-(1->4)-alpha-D-GlcNAc-diphospho-di-trans,poly-cis-dolichol + 2 GDP-alpha-D-mannose = an alpha-D-Man-(1->2)-alpha-D-Man-(1->2)-alpha-D-Man-(1->3)-[alpha-D-Man-(1->6)]-beta-D-Man-(1->4)-beta-D-GlcNAc-(1->4)-alpha-D-GlcNAc-diphospho-di-trans,poly-cis-dolichol + 2 GDP + 2 H(+) [RHEA:29523]
Member: dolichyl-P-Man:Man7GlcNAc2-PP-dolichol alpha-1,6-mannosyltransferase (EC 2.4.1.260). Genes: EGW08_009692 (A0A3S1B8U6)
  an alpha-D-Man-(1->2)-alpha-D-Man-(1->2)-alpha-D-Man-(1->3)-[alpha-D-Man-(1->2)-alpha-D-Man-(1->3)-alpha-D-Man-(1->6)]-beta-D-Man-(1->4)-beta-D-GlcNAc-(1->4)-alpha-D-GlcNAc-diphospho-di-trans,poly-cis-dolichol + a di-trans,poly-cis-dolichyl beta-D-mannosyl phosphate = an alpha-D-Man-(1->2)-alpha-D-Man-(1->2)-alpha-D-Man-(1->3)-[alpha-D-Man-(1->2)-alpha-D-Man-(1->3)-[alpha-D-Man-(1->6)]-alpha-D-Man-(1->6)]-beta-D-Man-(1->4)-beta-D-GlcNAc-(1->4)-alpha-D-GlcNAc-diphospho-di-trans,poly-cis-dolichol + a di-trans,poly-cis-dolichyl phosphate + H(+) [RHEA:29535]
Member: protein O-mannose beta-1,4-N-acetylglucosaminyltransferase (EC 2.4.1.312). Genes: EGW08_022766 (A0A3S1AX06)
  3-O-(alpha-D-mannosyl)-L-threonyl-[protein] + UDP-N-acetyl-alpha-D-glucosamine = 3-O-(N-acetyl-beta-D-glucosaminyl-(1->4)-alpha-D-mannosyl)-L-threonyl-[protein] + UDP + H(+) [RHEA:37663]
Member. Genes: EGW08_014575 (A0A433T827)
  3-O-[beta-D-Xyl-(1->4)-Rib-ol-P-Rib-ol-P-3-beta-D-GalNAc-(1->3)-beta-D-GlcNAc-(1->4)-(O-6-P-alpha-D-Man)]-Thr-[protein] + UDP-alpha-D-glucuronate = 3-O-[beta-D-GlcA-(1->3)-beta-D-Xyl-(1->4)-Rib-ol-P-Rib-ol-P-3-beta-D-GalNAc-(1->3)-beta-D-GlcNAc-(1->4)-(O-6-P-alpha-D-Man)]-Thr-[protein] + UDP + H(+) [RHEA:46860]
Member: ditrans,polycis-polyprenyl diphosphate synthase [(2E,6E)-farnesyl diphosphate specific] (EC 2.5.1.87). Genes: EGW08_016557 (A0A433T2A8)
  n isopentenyl diphosphate + (2E,6E)-farnesyl diphosphate = a di-trans,poly-cis-polyprenyl diphosphate + n diphosphate [RHEA:53008]
Member: dolichyl-phosphate-mannose--protein mannosyltransferase (EC 2.4.1.109). Genes: EGW08_005157 (A0A433TZS0)
  a di-trans,poly-cis-dolichyl beta-D-mannosyl phosphate + L-threonyl-[protein] = 3-O-(alpha-D-mannosyl)-L-threonyl-[protein] + a di-trans,poly-cis-dolichyl phosphate + H(+) [RHEA:53396]
  a di-trans,poly-cis-dolichyl beta-D-mannosyl phosphate + L-seryl-[protein] = 3-O-(alpha-D-mannosyl)-L-seryl-[protein] + a di-trans,poly-cis-dolichyl phosphate + H(+) [RHEA:17377]
Member. Genes: EGW08_002118 (A0A3S0ZZ01)
  3-O-(alpha-D-mannosyl)-L-threonyl-[protein] + UDP-N-acetyl-alpha-D-glucosamine = 3-O-(N-acetyl-beta-D-glucosaminyl-(1->2)-alpha-D-mannosyl)-L-threonyl-[protein] + UDP + H(+) [RHEA:54128]
Member: peptide-O-fucosyltransferase (EC 2.4.1.221). Genes: EGW08_010359 (A0A433TJW6)
  L-seryl-[protein] + GDP-beta-L-fucose = 3-O-(alpha-L-fucosyl)-L-seryl-[protein] + GDP + H(+) [RHEA:63644]
  L-threonyl-[protein] + GDP-beta-L-fucose = 3-O-(alpha-L-fucosyl)-L-threonyl-[protein] + GDP + H(+) [RHEA:70491]
Member: polyprenal reductase (EC 1.3.1.94). Genes: EGW08_015197 (A0A3S1HD94)
  a di-trans,poly-cis-dolichal + NADP(+) = a di-trans,poly-cis-polyprenal + NADPH + H(+) [RHEA:80727]
Other members. Genes: EGW08_021014 (A0A3S0Z5N0), EGW08_021048 (A0A3S0Z7L1), EGW08_022779 (A0A3S0Z8U1), EGW08_019341 (A0A3S0Z9X6), EGW08_021786 (A0A3S0ZAG7), EGW08_020172 (A0A3S0ZCY4), EGW08_017447 (A0A3S0ZH62), EGW08_013398 (A0A3S0ZH84), EGW08_014030 (A0A3S0ZI16), EGW08_023636 (A0A3S0ZJ14), EGW08_022657 (A0A3S0ZKK7), EGW08_008352 (A0A3S0ZPJ4), EGW08_016613 (A0A3S0ZUL1), EGW08_007461 (A0A3S0ZWJ9), EGW08_001792 (A0A3S0ZZD4), EGW08_001564 (A0A3S1A0G3), EGW08_001737 (A0A3S1A4K9), EGW08_007459 (A0A3S1A7R7), EGW08_002223 (A0A3S1AEW0), EGW08_021625 (A0A3S1AX67), EGW08_018834 (A0A3S1B0T4), EGW08_022531 (A0A3S1B1L5), EGW08_020377 (A0A3S1B4N3), EGW08_014141 (A0A3S1B954), EGW08_016218 (A0A3S1BAJ2), EGW08_014182 (A0A3S1BD94), EGW08_010348 (A0A3S1BE49), EGW08_005134 (A0A3S1BFI1), EGW08_009759 (A0A3S1BFI3), EGW08_004936 (A0A3S1BFV6), EGW08_004846 (A0A3S1BFY2), EGW08_004791 (A0A3S1BFZ2), EGW08_001485 (A0A3S1BWV5), EGW08_015042 (A0A3S1BX71), EGW08_008970 (A0A3S1C587), EGW08_008345 (A0A3S1C5Y3), EGW08_022541 (A0A3S1H0B8), EGW08_019094 (A0A3S1H6D8), EGW08_014450 (A0A3S1HEN7), EGW08_013402 (A0A3S1HGE4), EGW08_001503 (A0A3S1I223), EGW08_000596 (A0A3S1I3P2), EGW08_022546 (A0A433SKQ2), EGW08_022154 (A0A433SLR9), EGW08_021538 (A0A433SND5), EGW08_019415 (A0A433SU61), EGW08_019413 (A0A433SU76), EGW08_018933 (A0A433SVK6), EGW08_018694 (A0A433SW88), EGW08_018258 (A0A433SXU1), EGW08_018066 (A0A433SY36), EGW08_017161 (A0A433T0L4), EGW08_016854 (A0A433T1H0), EGW08_016614 (A0A433T239), EGW08_016080 (A0A433T3N6), EGW08_013828 (A0A433TAE0), EGW08_012126 (A0A433TEY4), EGW08_008860 (A0A433TP67), EGW08_008252 (A0A433TR32), EGW08_006012 (A0A433TXG0), EGW08_005780 (A0A433TY64), EGW08_004899 (A0A433U0M4), EGW08_004488 (A0A433U1P9), EGW08_004211 (A0A433U2L0), EGW08_003369 (A0A433U575), EGW08_003133 (A0A433U5M2), EGW08_002391 (A0A433U7S3), EGW08_002396 (A0A433U7S7), EGW08_002216 (A0A433U8A2), EGW08_002089 (A0A433U8J1), EGW08_001782 (A0A433U9G6), EGW08_001714 (A0A433U9P5), EGW08_001561 (A0A433UA26), EGW08_001562 (A0A433UA39), EGW08_001059 (A0A433UBH8), EGW08_000742 (A0A433UCE0), EGW08_000574 (A0A433UCM1)

Pathway: protein glycosylation (protein modification) in Elysia chlorotica.
